Organism: Tritonibacter aquimaris. Proteins placed by automatic annotation (unreviewed entries).

Sub-pathway: L-serine from 3-phospho-D-glycerate
Step 1 of 3: phosphoglycerate dehydrogenase (EC 1.1.1.95). Genes: GG681_05110 (A0A844AS24)
  (2R)-3-phosphoglycerate + NAD(+) = 3-phosphooxypyruvate + NADH + H(+) [RHEA:12641]
Step 2 of 3: phosphoserine transaminase (EC 2.6.1.52). Genes: GG681_05115 (A0A844AKY1)
  O-phospho-L-serine + 2-oxoglutarate = 3-phosphooxypyruvate + L-glutamate [RHEA:14329]
Step 3 of 3: phosphoserine phosphatase (EC 3.1.3.3). Genes: serB (GG681_05120, A0A844AK89)
  O-phospho-D-serine + H2O = D-serine + phosphate [RHEA:24873]
  O-phospho-L-serine + H2O = L-serine + phosphate [RHEA:21208]

Pathway: L-serine biosynthesis (amino-acid biosynthesis) in Tritonibacter aquimaris.
